# RNA biosynthesis > transcriptional regulation > C2C2 transcription factor superfamily

Organism: Gossypium hirsutum
Source: MapMan bin assignment (PLAZA 5.0)

RNA biosynthesis > transcriptional regulation > C2C2 transcription factor superfamily > transcription factor (BBX-DBB) (30):
Gohir.A01G003548, Gohir.A01G003800, Gohir.A01G047800, Gohir.A02G169200, Gohir.A05G188600, Gohir.A06G006200, Gohir.A08G234180, Gohir.A09G211875, Gohir.A10G097600, Gohir.A11G177500, Gohir.A11G289400, Gohir.A12G060900, Gohir.A13G030300, Gohir.A13G031300, Gohir.D01G003300, Gohir.D01G003800, Gohir.D01G038400, Gohir.D02G097100, Gohir.D03G010800, Gohir.D04G166000, Gohir.D05G191700, Gohir.D06G002100, Gohir.D08G254566, Gohir.D09G205300, Gohir.D10G090500,
Gohir.D11G185300, Gohir.D11G303000, Gohir.D12G061000, Gohir.D13G028300, Gohir.D13G029300

RNA biosynthesis > transcriptional regulation > C2C2 transcription factor superfamily > transcription factor (BBX-CO) (51):
Gohir.A01G021400 Gohir.A01G185300 Gohir.A03G073100 Gohir.A03G151100 Gohir.A03G163400 Gohir.A05G002200 Gohir.A05G062400 Gohir.A05G108600 Gohir.A05G314900 Gohir.A05G334900 Gohir.A07G034300 Gohir.A07G088200 Gohir.A07G163000 Gohir.A07G193400 Gohir.A08G022000 Gohir.A08G049100 Gohir.A08G086800 Gohir.A08G094500 Gohir.A08G116500 Gohir.A09G031400 Gohir.A09G047500 Gohir.A11G147600 Gohir.A12G008800 Gohir.A12G057200 Gohir.A13G059300
Gohir.A13G178800 Gohir.D01G019800 Gohir.D01G176000 Gohir.D02G174100 Gohir.D02G186800 Gohir.D03G099600 Gohir.D05G002600 Gohir.D05G064900 Gohir.D05G108700 Gohir.D05G316200 Gohir.D07G037800 Gohir.D07G093100 Gohir.D07G170100 Gohir.D07G199600 Gohir.D08G032600 Gohir.D08G059100 Gohir.D08G096200 Gohir.D08G105900 Gohir.D08G137300 Gohir.D09G031500 Gohir.D09G048500 Gohir.D11G154500 Gohir.D12G008500 Gohir.D12G056900 Gohir.D13G062900
Gohir.D13G186900

RNA biosynthesis > transcriptional regulation > C2C2 transcription factor superfamily > GATA trancription factor families (90):
- Gohir.A01G033700
- Gohir.A01G126000
- Gohir.A02G052901
- Gohir.A02G078901
- Gohir.A02G118400
- Gohir.A02G166000
- Gohir.A03G004700
- Gohir.A03G032900
- Gohir.A03G177600
- Gohir.A03G198600
- Gohir.A05G029800
- Gohir.A05G042200
- Gohir.A05G046300
- Gohir.A05G066700
- Gohir.A05G103900
- Gohir.A05G264500
- Gohir.A05G296800
- Gohir.A06G031200
- Gohir.A06G031300
- Gohir.A06G072400
- Gohir.A06G089500
- Gohir.A06G092500
- Gohir.A06G189300
- Gohir.A08G137400
- Gohir.A08G165200
- Gohir.A08G198800
- Gohir.A08G249700
- Gohir.A09G053700
- Gohir.A09G197000
- Gohir.A10G066600
- Gohir.A10G205200
- Gohir.A11G042700
- Gohir.A11G111700
- Gohir.A11G178600
- Gohir.A11G184000
- Gohir.A11G258100
- Gohir.A12G016900
- Gohir.A12G064700
- Gohir.A12G127400
- Gohir.A12G213500
- Gohir.A13G030900
- Gohir.A13G050400
- Gohir.A13G111375
- Gohir.A13G175000
- Gohir.A13G230933
- Gohir.D01G023517
- Gohir.D01G113500
- Gohir.D02G057800
- Gohir.D02G086250
- Gohir.D02G201300
- Gohir.D02G220000
- Gohir.D03G014000
- Gohir.D03G059000
- Gohir.D03G135500
- Gohir.D03G167800
- Gohir.D05G031200
- Gohir.D05G043900
- Gohir.D05G048000
- Gohir.D05G069200
- Gohir.D05G103700
- Gohir.D05G267000
- Gohir.D05G296700
- Gohir.D06G030400
- Gohir.D06G030500
- Gohir.D06G071000
- Gohir.D06G087500
- Gohir.D06G092100
- Gohir.D06G197700
- Gohir.D08G158500
- Gohir.D08G183900
- Gohir.D08G216200
- Gohir.D08G270500
- Gohir.D09G053062
- Gohir.D09G191600
- Gohir.D10G067900
- Gohir.D10G213500
- Gohir.D11G046260
- Gohir.D11G116833
- Gohir.D11G186200
- Gohir.D11G190500
- Gohir.D11G268100
- Gohir.D12G017600
- Gohir.D12G064700
- Gohir.D12G130900
- Gohir.D12G216100
- Gohir.D13G028900
- Gohir.D13G049200
- Gohir.D13G114000
- Gohir.D13G180900
- Gohir.D13G236450

RNA biosynthesis > transcriptional regulation > C2C2 transcription factor superfamily > transcription factor (YABBY) (24):
Gohir.A11G079400 Gohir.A01G162500 Gohir.A07G114400 Gohir.D01G042714 Gohir.D05G016500 Gohir.D07G152700 Gohir.D02G130900 Gohir.A12G218400 Gohir.A07G036400 Gohir.D09G100400 Gohir.A07G146700 Gohir.D11G084100 Gohir.D12G220700 Gohir.A09G101000 Gohir.D05G340700 Gohir.D07G118000 Gohir.A05G015400 Gohir.A01G053900 Gohir.A04G042500 Gohir.A06G054900 Gohir.D07G040400 Gohir.A03G105600 Gohir.D06G053701 Gohir.D01G149800

RNA biosynthesis > transcriptional regulation > C2C2 transcription factor superfamily > transcription factor (DOF) (118):
Gohir.1Z049419, Gohir.A01G201000, Gohir.A02G066000, Gohir.A02G097100, Gohir.A02G145500, Gohir.A02G160400, Gohir.A03G041400, Gohir.A03G071400, Gohir.A03G116600, Gohir.A04G082100, Gohir.A04G147100, Gohir.A05G075100, Gohir.A05G096400, Gohir.A05G133800, Gohir.A05G154900, Gohir.A05G160500, Gohir.A05G160600, Gohir.A05G162200, Gohir.A05G199100, Gohir.A05G242200, Gohir.A05G301500, Gohir.A06G125700, Gohir.A06G129400, Gohir.A06G131000, Gohir.A07G058600,
Gohir.A07G096900, Gohir.A07G115900, Gohir.A07G136300, Gohir.A08G000200, Gohir.A08G008200, Gohir.A08G220600, Gohir.A09G014900, Gohir.A09G133600, Gohir.A09G156900, Gohir.A09G171600, Gohir.A09G188900, Gohir.A09G243950, Gohir.A10G023600, Gohir.A10G027000, Gohir.A10G027100, Gohir.A10G037400, Gohir.A10G062000, Gohir.A10G093400, Gohir.A10G093500, Gohir.A10G217400, Gohir.A11G034200, Gohir.A11G070000, Gohir.A11G227600, Gohir.A12G068500, Gohir.A12G069200,
Gohir.A12G085622, Gohir.A12G113500, Gohir.A12G164400, Gohir.A12G178100, Gohir.A12G238600, Gohir.A12G248100, Gohir.A12G274400, Gohir.A13G019500, Gohir.A13G086045, Gohir.D01G190900, Gohir.D02G071800, Gohir.D02G093000, Gohir.D03G019900, Gohir.D03G035200, Gohir.D03G085800, Gohir.D03G098000, Gohir.D03G126700, Gohir.D04G120600, Gohir.D04G191500, Gohir.D05G077900, Gohir.D05G096600, Gohir.D05G135800, Gohir.D05G157900, Gohir.D05G163200, Gohir.D05G163300,
Gohir.D05G165000, Gohir.D05G201940, Gohir.D05G243500, Gohir.D05G301150, Gohir.D06G041266, Gohir.D06G130200, Gohir.D06G133400, Gohir.D06G137100, Gohir.D07G063500, Gohir.D07G101401, Gohir.D07G120300, Gohir.D07G141500, Gohir.D08G011200, Gohir.D08G018200, Gohir.D08G114000, Gohir.D08G237200, Gohir.D09G013450, Gohir.D09G129800, Gohir.D09G152200, Gohir.D09G167100, Gohir.D09G183800, Gohir.D09G244700, Gohir.D10G024350, Gohir.D10G027400, Gohir.D10G027500,
Gohir.D10G038200, Gohir.D10G063600, Gohir.D10G094600, Gohir.D10G094800, Gohir.D10G226100, Gohir.D11G037700, Gohir.D11G073900, Gohir.D11G240100, Gohir.D12G068300, Gohir.D12G084001, Gohir.D12G090000, Gohir.D12G117000, Gohir.D12G167500, Gohir.D12G180500, Gohir.D12G239700, Gohir.D12G248800, Gohir.D12G275100, Gohir.D13G020100

Identifier: 15.5.1
Parent bin: RNA biosynthesis > transcriptional regulation
Child terms with annotated genes: RNA biosynthesis > transcriptional regulation > C2C2 transcription factor superfamily > transcription factor (BBX-DBB) (30); RNA biosynthesis > transcriptional regulation > C2C2 transcription factor superfamily > transcription factor (BBX-CO) (51); RNA biosynthesis > transcriptional regulation > C2C2 transcription factor superfamily > GATA trancription factor families (90); RNA biosynthesis > transcriptional regulation > C2C2 transcription factor superfamily > transcription factor (YABBY) (24); RNA biosynthesis > transcriptional regulation > C2C2 transcription factor superfamily > transcription factor (DOF) (118)
